Pyruvate fermentation in Xenorhabdus bovienii str. kraussei Quebec

Class: Fermentation. Proteins placed by automatic annotation (unreviewed entries).

Sub-pathway: formate from pyruvate
Step 1 of 1: formate C-acetyltransferase (EC 2.3.1.54). Genes: pflB (XBKQ1_510005, A0A077PAQ0)
  formate + acetyl-CoA = pyruvate + CoA [RHEA:11844]
